MapMan bin: Lipid metabolism > fatty acid metabolism > fatty acid degradation > glyoxylate cycle > isocitrate lyase
Species: Chenopodium quinoa
Database: MapMan bin assignment (MapMan store resource 546)
Identifier: 5.1.9.6.3
Parent bin: Lipid metabolism > fatty acid metabolism > fatty acid degradation > glyoxylate cycle

Genes assigned to this bin (2):
- aur62028388-ra
- aur62039771-ra
